Fatty acid biosynthesis in Blastococcus colisei

Class: Lipid metabolism. Proteins placed by automatic annotation (unreviewed entries).

Member: beta-ketoacyl-[acyl-carrier-protein] synthase III (EC 2.3.1.180). Genes: fabH (FHU33_3111, A0A543PHY6)
  malonyl-[ACP] + acetyl-CoA + H(+) = 3-oxobutanoyl-[ACP] + CO2 + CoA [RHEA:12080]
Member: beta-ketoacyl-[acyl-carrier-protein] synthase I (EC 2.3.1.41); beta-ketoacyl-[acyl-carrier-protein] synthase II (EC 2.3.1.179). Genes: FHU33_3113 (A0A543PHU6)
  a fatty acyl-[ACP] + malonyl-[ACP] + H(+) = a 3-oxoacyl-[ACP] + holo-[ACP] + CO2 [RHEA:22836]
  (9Z)-hexadecenoyl-[ACP] + malonyl-[ACP] + H(+) = 3-oxo-(11Z)-octadecenoyl-[ACP] + holo-[ACP] + CO2 [RHEA:55040]
Other members. Genes: acpP (FHU33_3112, A0A543PHV8), FHU33_3465 (A0A543PIT2)
